2-oxoisovalerate decarboxylation to isobutanoyl-CoA

Organism: Solanum lycopersicum
Source: TomatoCyc table of 20230103 (computationally predicted pathway/genome database)

Identifier: PWY-5046
Synonyms: branched-chain α-keto acid dehydrogenase system; branched-chain α-keto acid dehydrogenase complex; branched-chain 2-oxo acid dehydrogenase complex; branched-chain 2-oxo acid dehydrogenase system
Pathway class: Respiration
Evidence in the reference record: computational

Summary (from the reference record of this pathway):
General information: Branched-chain α-keto acid dehydrogenase, also known as BCKDH, is a mitochondrial multienzyme complex that catalyzes the oxidative decarboxylation of branched-chain α-keto acids, which are the result of the deamination of branched-chain amino acids, such as L-leucine, L-isoleucine and L-valine (see superpathway of leucine, valine, and isoleucine biosynthesis). BCKDH is composed of three catalytic units: (i) a branched-chain α-keto acid decarboxylase, also refered to as E1 subunit (EC 1.2.4.4). This subunit is itself composed of two types of subunits: E1α and E1β; (ii) a dihydrolipoyl transacylase, E2 (EC 2.3.1.168), which was shown to form a 24-mer core with octagonal symmetry [PMID 10933498]; and (iii) a dihydrolipoyl dehydrogenase E3 (EC 1.8.1.4).

Steps:
1. 3-methyl-2-oxobutanoate + a [BCAA dehydrogenase E2 protein] N6-lipoyl-L-lysine + H+ => an [apo BCAA dehydrogenase E2 protein] N6-S-[2-methylpropanoyl]dihydrolipoyl-L-lysine + CO2 (EC 1.2.4.4; 1.2.4.4-RXN)
   enzyme: 3-methyl-2-oxobutanoate dehydrogenase, encoded by Solyc01g028900.3, Solyc04g025710.3, Solyc04g025735.2, Solyc04g063350.3, Solyc05g053300.3, Solyc05g056480.3, Solyc06g059840.5, Solyc06g059850.2, Solyc07g048010.4, Solyc08g161790.1, Solyc10g052820.1, Solyc12g055880.3, Solyc12g055890.3
   follows step 3
2. an [apo BCAA dehydrogenase E2 protein] N6-S-[2-methylpropanoyl]dihydrolipoyl-L-lysine + coenzyme A => isobutanoyl-CoA + an [apo BCAA dehydrogenase E2 protein] N6-dihydrolipoyl-L-lysine (EC 2.3.1.168; 2.3.1.168-RXN)
   enzyme: dihydrolipoyllysine-residue (2-methylpropanoyl)transferase, encoded by Solyc01g066520.3
3. an [apo BCAA dehydrogenase E2 protein] N6-dihydrolipoyl-L-lysine + NAD+ <=> a [BCAA dehydrogenase E2 protein] N6-lipoyl-L-lysine + NADH + H+ (EC 1.8.1.4; RXN-7719)
   enzyme: dihydrolipoyl dehydrogenase, encoded by Solyc12g099100.2, Solyc11g071440.3, Solyc05g053300.3, Solyc05g053100.3, Solyc01g100360.4

Genes (18): Solyc01g028900, Solyc04g025710, Solyc04g025735, Solyc04g063350, Solyc05g053300, Solyc05g056480, Solyc06g059840, Solyc06g059850, Solyc07g048010, Solyc08g161790, Solyc10g052820, Solyc12g055880, Solyc12g055890, Solyc01g066520, Solyc12g099100, Solyc11g071440, Solyc05g053100, Solyc01g100360
